Organism: Shouchella lonarensis. Proteins placed by automatic annotation (unreviewed entries).

Member: 6-carboxytetrahydropterin synthase (EC 4.1.2.50). Genes: SAMN05421737_1038 (A0A1G6H6S0)
  7,8-dihydroneopterin 3'-triphosphate + H2O = 6-carboxy-5,6,7,8-tetrahydropterin + triphosphate + acetaldehyde + 2 H(+) [RHEA:27966]
Member: 7-carboxy-7-deazaguanine synthase (EC 4.3.99.3). Genes: queE (SAMN05421737_1037, A0A1G6H6Z4)
  6-carboxy-5,6,7,8-tetrahydropterin + H(+) = 7-carboxy-7-carbaguanine + NH4(+) [RHEA:27974]
Member: 7-cyano-7-deazaguanine synthase (EC 6.3.4.20). Genes: queC (SAMN05421737_1039, A0A1G6H6W4)
  7-carboxy-7-carbaguanine + NH4(+) + 2 ATP = 7-cyano-7-carbaguanine + 2 AMP + 2 diphosphate + 2 H(+) [RHEA:27982]

Pathway: 7-cyano-7-deazaguanine biosynthesis (purine metabolism) in Shouchella lonarensis.
